7,8-dihydroneopterin triphosphate biosynthesis in Luteitalea pratensis

Class: Cofactor biosynthesis. Proteins placed by automatic annotation (unreviewed entries).

Sub-pathway: 7,8-dihydroneopterin triphosphate from GTP
Step 1 of 1: GTP cyclohydrolase I (EC 3.5.4.16). Genes: folE (LuPra_04732, A0A143PSB3)
  GTP + H2O = 7,8-dihydroneopterin 3'-triphosphate + formate + H(+) [RHEA:17473]
